A KEGG organism pathway
Organism: Ottowia oryzae (Prokaryotes > Bacteria > Betaproteobacteria > Ottowia)
Derived from the reference map by orthology, which does not show that the pathway is active here.

## Reactions
D-Glucose 1-phosphate => dTDP-glucose. dTTP + D-Glucose 1-phosphate <=> Diphosphate + dTDP-glucose (R02328, EC 2.7.7.24). Catalysed by glucose-1-phosphate thymidylyltransferase: rfbA (C6570_00860).
dTDP-glucose => dTDP-4-oxo-6-deoxy-D-glucose. dTDP-glucose <=> dTDP-4-oxo-6-deoxy-D-glucose + H2O (R06513, EC 4.2.1.46). Catalysed by dTDP-glucose 4,6-dehydratase: rfbB (C6570_00870).

Name of this pathway: Acarbose and validamycin biosynthesis - Ottowia oryzae
KEGG pathway otk00525
Class: Metabolism > Biosynthesis of other secondary metabolites
